AMP biosynthesis via salvage pathway in Hyphomonas beringensis

Class: Purine metabolism. Proteins placed by automatic annotation (unreviewed entries).

Sub-pathway: AMP from ADP
Step 1 of 1: adenylate kinase (EC 2.7.4.3). Genes: adk (HY29_15780, A0A062U696)
  AMP + ATP = 2 ADP [RHEA:12973]
